Pathway: Mismatch repair - Miscanthus floridulus
KEGG pathway mflo03430
Organism: Miscanthus floridulus (Eukaryotes > Plants > Monocots > Grass family)
Derived from the reference map by orthology, which does not show that the pathway is active here.
Class: Genetic Information Processing > Replication and repair

DNA mismatch repair (MMR) is a highly conserved biological pathway that plays a key role in maintaining genomic stability. MMR corrects DNA mismatches generated during DNA replication, thereby preventing mutations from becoming permanent in dividing cells. MMR also suppresses homologous recombination and was recently shown to play a role in DNA damage signaling. Defects in MMR are associated with genome-wide instability, predisposition to certain types of cancer including HNPCC, resistance to certain chemotherapeutic agents, and abnormalities in meiosis and sterility in mammalian systems. The Escherichia coli MMR pathway has been extensively studied and is well characterized. In E. coli, the mismatch-activated MutS-MutL-ATP complex licenses MutH to incise the nearest unmethylated GATC sequence. UvrD and an exonuclease generate a gap. This gap is filled by pol III and DNA ligase. The GATC sites are then methylated by Dam. Several human MMR proteins have been identified based on their homology to E. coli MMR proteins. These include human homologs of MutS and MutL. Although E. coli MutS and MutL proteins are homodimers, human MutS and MutL homologs are heterodimers. The role of hemimethylated dGATC sites as a signal for strand discrimination is not conserved from E. coli to human. Human MMR is presumed to be nick-directed in vivo, and is thought to discriminate daughter and template strands using a strand-specific nick.

## Genes
* 136462893: DNA polymerase delta catalytic subunit-like isoform X1 [K02327; EC 2.7.7.7]
* 136483623: DNA polymerase delta catalytic subunit-like [K02327; EC 2.7.7.7]
* 136490010: DNA polymerase delta catalytic subunit [K02327; EC 2.7.7.7]
* 136451414: uncharacterized protein isoform X1 [K03504]
* 136457437: uncharacterized protein [K03504]
* 136463355: replication protein A 70 kDa DNA-binding subunit C-like isoform X1 [K07466]
* 136464627: replication protein A 70 kDa DNA-binding subunit A-like [K07466]
* 136467826: replication protein A 70 kDa DNA-binding subunit A-like isoform X1 [K07466]
* 136504041: replication protein A 70 kDa DNA-binding subunit B-like [K07466]
* 136512027: replication protein A 70 kDa DNA-binding subunit C-like [K07466]
* 136516351: replication protein A 70 kDa DNA-binding subunit C-like [K07466]
* 136518879: replication protein A 70 kDa DNA-binding subunit A-like isoform X1 [K07466]
* 136535509: replication protein A 70 kDa DNA-binding subunit B-like [K07466]
* 136457147: DNA mismatch repair protein MLH1-like isoform X1 [K08734]
* 136542560: DNA mismatch repair protein MSH2-like [K08735]
* 136550350: LOW QUALITY PROTEIN: DNA mismatch repair protein MSH2-like [K08735]
* 136549826: DNA mismatch repair protein MSH6-like [K08737]
* 136550107: DNA mismatch repair protein MLH3 [K08739]
* 136485068: DNA ligase 1-like [K10747; EC 6.5.1.1, 6.5.1.6, 6.5.1.7]
* 136538891: LOW QUALITY PROTEIN: DNA ligase 1-like [K10747; EC 6.5.1.1, 6.5.1.6, 6.5.1.7]
* 136484004: replication factor C subunit 1-like [K10754]
* 136493491: replication factor C subunit 4 [K10755]
* 136497853: replication factor C subunit 4-like [K10755]
* 136504199: replication factor C subunit 2 [K10755]
* 136506248: replication factor C subunit 2-like [K10755]
* 136540563: replication factor C subunit 2-like [K10755]
* 136551525: replication factor C subunit 2-like [K10755]
* 136464576: replication factor C subunit 3-like isoform X1 [K10756]
* 136467851: replication factor C subunit 3 [K10756]
* 136474995: replication factor C subunit 3-like [K10756]
* 136474997: replication factor C subunit 3-like [K10756]
* 136477616: replication factor C subunit 5 [K10756]
* 136492156: replication factor C subunit 5-like [K10756]
* 136492314: replication factor C subunit 5-like [K10756]
* 136516574: replication factor C subunit 5-like [K10756]
* 136536834: replication factor C subunit 5-like [K10756]
